GRMZM2G138421 targets
Zea mays, PlantRegMap

Family: SBP
Method: promoter scan with the factor's binding motif, no further support

Genes with the motif in their promoter (113):
GRMZM5G816772, GRMZM5G814981, GRMZM5G835235, GRMZM2G041729, GRMZM2G074087, GRMZM2G301885, AC205502.4_FG004, GRMZM2G045955, GRMZM2G468255, GRMZM2G138949, GRMZM2G443291, GRMZM2G425236, GRMZM2G009655, GRMZM2G019879, GRMZM2G092718, GRMZM2G050329, GRMZM2G006219, GRMZM5G874178, GRMZM2G160747, GRMZM2G352159, GRMZM2G475980, GRMZM2G523621, GRMZM2G055070, GRMZM2G125037, GRMZM2G324090,
GRMZM2G454306, GRMZM2G419852, GRMZM2G422419, GRMZM2G304108, GRMZM2G176665, GRMZM2G001653, GRMZM2G176905, GRMZM2G376918, GRMZM2G144890, GRMZM2G046587, GRMZM5G891327, GRMZM2G107491, AC194380.3_FG008, GRMZM2G064612, GRMZM2G441548, GRMZM2G033641, GRMZM2G089259, GRMZM2G105892, GRMZM2G063322, GRMZM2G031094, GRMZM2G120918, GRMZM2G062416, GRMZM5G808350, GRMZM2G096037, GRMZM6G208469,
GRMZM2G161222, GRMZM2G087850, GRMZM2G307992, GRMZM2G347931, GRMZM2G121905, GRMZM5G800610, GRMZM2G126453, GRMZM2G068193, GRMZM2G371620, GRMZM2G104366, GRMZM2G119214, GRMZM2G115628, GRMZM2G338809, GRMZM2G471525, GRMZM2G110952, GRMZM2G357620, GRMZM2G048371, GRMZM2G061749, GRMZM2G046055, GRMZM5G852968, GRMZM2G134628, GRMZM2G047835, GRMZM2G025356, GRMZM2G479045, GRMZM2G019209,
GRMZM2G061751, GRMZM2G176327, GRMZM2G082976, GRMZM2G449709, GRMZM2G097959, AO1, GRMZM2G082131, GRMZM2G368632, GRMZM2G102915, GRMZM2G148188, GRMZM2G440349, GRMZM2G417262, GRMZM2G377165, AC206980.3_FG007, GRMZM2G311905, AC193430.3_FG008, GRMZM2G083222, GRMZM2G093557, GRMZM2G171994, GRMZM2G170868, GRMZM2G124616, GRMZM2G157536, GRMZM2G157458, GRMZM5G808447, GRMZM2G040161,
GRMZM2G423861, GRMZM2G047626, GRMZM2G044440, GRMZM2G045883, GRMZM2G072133, GRMZM2G408216, GRMZM2G434277, GRMZM2G085582, GRMZM2G083081, GRMZM2G162605, GRMZM2G137528, GRMZM2G179106, GRMZM2G466667
